One subsystem of Hypericibacter-adhaerens (paromita98/RECONSTRUCTION-OF-GENOME-SCALE-METABOLIC-MODEL), a genome-scale metabolic model of Hypericibacter adhaerens: 3 reactions and 1 gene.

1. Uroporphyrinogen-III carboxy-lyase, EC 4.1.1.37
   4 H+ + UroporphyrinogenIII → 4 CO2 + CoproporphyrinogenIII  (cytosol)
   Genes: NZ_CP042582_1_5593018_5594043

2. coproporphyrinogen-III:S-adenosyl-L-methionine oxidoreductase(decarboxylating), EC 1.3.98.3
   2 S-Adenosyl-L-methionine + CoproporphyrinogenIII → 2 CO2 + 2 L-Methionine + ProtoporphyrinogenIX + 2 5'-Deoxyadenosine  (cytosol)

3. Uroporphyrinogen I carboxy-lyase, EC 4.1.1.37
   4 H+ + UroporphyrinogenI → 4 CO2 + CoproporphyrinogenI  (cytosol)
   Genes: NZ_CP042582_1_5593018_5594043

Subsystem: heme b biosynthesis II (oxygen-independent)